# Acarbose and validamycin biosynthesis - Francisella orientalis Toba 04
KEGG pathway fna00525
Organism: Francisella orientalis Toba 04 (Prokaryotes > Bacteria > other Gammaproteobacteria > Francisella)
The steps and any description are KEGG's general ones. This genome's genes are matched to them by orthology.
Class: Metabolism > Biosynthesis of other secondary metabolites

## Reactions
D-Glucose 1-phosphate => dTDP-glucose. dTTP + D-Glucose 1-phosphate <=> Diphosphate + dTDP-glucose (R02328, EC 2.7.7.24). Catalysed by glucose-1-phosphate thymidylyltransferase: OOM_0780.
dTDP-glucose => dTDP-4-oxo-6-deoxy-D-glucose. dTDP-glucose <=> dTDP-4-oxo-6-deoxy-D-glucose + H2O (R06513, EC 4.2.1.46). Catalysed by dTDP-glucose 4,6-dehydratase: OOM_0788.
